Sulfur relay system - Mus pahari (shrew mouse)
KEGG pathway mpah04122
Organism: Mus pahari (shrew mouse) (Eukaryotes > Animals > Mammals > Rodents)
Genes are placed on KEGG's reference pathway by orthology. The organism may not use every step.
Class: Genetic Information Processing > Folding, sorting and degradation

## Interactions and regulation (reference wiring, genes placed by orthology)
* Key: -> activation, -| inhibition, => induced expression, =| repressed expression, --- binding, -+- dissociation, ..> indirect effect, -/- lost interaction, ... state change.
* Nfs1/110329831 [iscS] -> Tst/Mpst
* Tst/Mpst -> Mocs3
* Ctu1 -> Ctu2
* Nfs1/110329831 [iscS] -> Mocs3
* Urm1 -> Mocs3
* Mocs2 --- Mocs3

## Genes
* 110329831: cysteine desulfurase [K04487; EC 2.8.1.7]
* Nfs1 (110318124): cysteine desulfurase, mitochondrial isoform X1 [K04487; EC 2.8.1.7]
* Tst (110335016): thiosulfate sulfurtransferase [K01011; EC 2.8.1.1, 2.8.1.2]
* Mpst (110334949): 3-mercaptopyruvate sulfurtransferase isoform X1 [K01011; EC 2.8.1.1, 2.8.1.2]
* Urm1 (110318701): ubiquitin-related modifier 1 [K12161]
* Mocs3 (110319001): adenylyltransferase and sulfurtransferase MOCS3 [K11996; EC 2.7.7.80, 2.8.1.11]
* Ctu1 (110330724): cytoplasmic tRNA 2-thiolation protein 1 [K14168; EC 2.7.7.-]
* Ctu2 (110337556): cytoplasmic tRNA 2-thiolation protein 2 isoform X1 [K14169]
* Mocs2 (110329041): molybdopterin synthase catalytic subunit isoform X1 [K03635; EC 2.8.1.12]
